AGORA2 Paeniclostridium sordellii CBA7122: Galactose metabolism
Organism: Paeniclostridium sordellii CBA7122
6 reactions and 10 genes.
Reactions are grouped by the subsystem they have in other AGORA2 strains.

reaction | equation | compartment | EC | gene rule | PMID
UTP-Glucose-1-Phosphate Uridylyltransferase | D-Glucose 1-phosphate + proton + UTP <=> Diphosphate + UDPglucose | cytoplasm | 2.7.7.9 | Paeniclostridium_sordellii_CBA7122__.RAST.CDS.2687 or Paeniclostridium_sordellii_CBA7122__.RAST.CDS.2649 or Paeniclostridium_sordellii_CBA7122__.RAST.CDS.2974 or Paeniclostridium_sordellii_CBA7122__.RAST.CDS.2699 | -
UDPglucose 4-Epimerase | UDPglucose <=> UDP-D-galactose(2-) | cytoplasm | 5.1.3.2 | Paeniclostridium_sordellii_CBA7122__.RAST.CDS.2973 | -
Galactose-1-Phosphate Uridylyltransferase | D-galactopyranose 1-phosphate + proton + UTP <=> Diphosphate + UDP-D-galactose(2-) | cytoplasm | 2.7.7.10, 2.7.7.64 | Paeniclostridium_sordellii_CBA7122__.RAST.CDS.2581 or Paeniclostridium_sordellii_CBA7122__.RAST.CDS.1969 | -
b-galactosidase | Water + Lactose => D-Galactose + D-glucose | cytoplasm | 3.2.1.23 | Paeniclostridium_sordellii_CBA7122__.RAST.CDS.1050 | -
Galactokinase | ATP + D-Galactose => ADP + D-galactopyranose 1-phosphate + proton | cytoplasm | 2.7.1.6 | Paeniclostridium_sordellii_CBA7122__.RAST.CDS.1970 | -
Tagatose-bisphosphate aldolase | D-Tagatose 1,6-biphosphate <=> Dihydroxyacetone phosphate + Glyceraldehyde 3-phosphate | cytoplasm | 4.1.2.40 | Paeniclostridium_sordellii_CBA7122__.RAST.CDS.1291 | -

Genes: Paeniclostridium_sordellii_CBA7122__.RAST.CDS.1970, Paeniclostridium_sordellii_CBA7122__.RAST.CDS.2581, Paeniclostridium_sordellii_CBA7122__.RAST.CDS.1969, Paeniclostridium_sordellii_CBA7122__.RAST.CDS.2687, Paeniclostridium_sordellii_CBA7122__.RAST.CDS.2649, Paeniclostridium_sordellii_CBA7122__.RAST.CDS.2974, Paeniclostridium_sordellii_CBA7122__.RAST.CDS.2699, Paeniclostridium_sordellii_CBA7122__.RAST.CDS.1050, Paeniclostridium_sordellii_CBA7122__.RAST.CDS.1291, Paeniclostridium_sordellii_CBA7122__.RAST.CDS.2973